Organism: Ananas comosus
Source: MapMan bin assignment (PLAZA 5.0)

Genes assigned to this bin (2):
- Aco010396
- Aco019972

MapMan bin: Lipid metabolism > lipid degradation > glycerol metabolism > FAD-dependent glycerol-3-phosphate dehydrogenase
Identifier: 5.7.4.4
Parent bin: Lipid metabolism > lipid degradation > glycerol metabolism
